Pathway: Alanine, aspartate and glutamate metabolism - Filifactor alocis
KEGG pathway faa00250
Organism: Filifactor alocis (Prokaryotes > Bacteria > Clostridia > Filifactor)
The steps and any description are KEGG's general ones. This genome's genes are matched to them by orthology.
Only part of this genome's gene assignments is listed here.
Class: Metabolism > Amino acid metabolism

Reactions
- L-Glutamate <=> Ammonia + 2-Oxoglutarate. L-Glutamate + NAD+ + H2O <=> 2-Oxoglutarate + Ammonia + NADH + H+ (R00243, EC 1.4.1.2). Catalysed by glutamate dehydrogenase: gluD (HMPREF0389_01649), gluD (HMPREF0389_01716).
- L-Glutamate <=> Ammonia + 2-Oxoglutarate. L-Glutamate + NADP+ + H2O <=> 2-Oxoglutarate + Ammonia + NADPH + H+ (R00248, EC 1.4.1.13). Catalysed by glutamate synthase (NADPH) small chain: gltA (HMPREF0389_00044).
- L-Glutamine + 2-Oxoglutarate => L-Glutamate. 2 L-Glutamate + NADP+ <=> L-Glutamine + 2-Oxoglutarate + NADPH + H+ (R00114, EC 1.4.1.13). Catalysed by glutamate synthase (NADPH) small chain: gltA.
- L-Glutamate => L-Glutamine. ATP + L-Glutamate + Ammonia <=> ADP + Orthophosphate + L-Glutamine (R00253, EC 6.3.1.2). Catalysed by glutamine synthetase: glnA (HMPREF0389_00474).
- L-Glutamine => Ammonia + L-Glutamate. L-Glutamine + H2O <=> L-Glutamate + Ammonia (R00256, EC 3.5.1.2). Catalysed by glutaminase: glsA (HMPREF0389_00568), glsA (HMPREF0389_01063).
- L-Glutamine => D-Glucosamine 6-phosphate. L-Glutamine + D-Fructose 6-phosphate <=> L-Glutamate + D-Glucosamine 6-phosphate (R00768, EC 2.6.1.16). Catalysed by glutamine---fructose-6-phosphate transaminase (isomerizing): glmS (HMPREF0389_01229).
- L-Glutamine => 5-Phosphoribosylamine. 5-Phosphoribosylamine + Diphosphate + L-Glutamate <=> L-Glutamine + 5-Phospho-alpha-D-ribose 1-diphosphate + H2O (R01072, EC 2.4.2.14). Catalysed by amidophosphoribosyltransferase: purF (HMPREF0389_00498).
- L-Aspartate <=> Oxaloacetate. L-Aspartate + 2-Oxoglutarate <=> Oxaloacetate + L-Glutamate (R00355, EC 2.6.1.1). Catalysed by aspartate aminotransferase: HMPREF0389_00493, HMPREF0389_00952, HMPREF0389_01442.
- L-Aspartate => L-Asparagine. ATP + L-Aspartate + Ammonia <=> AMP + Diphosphate + L-Asparagine (R00483, EC 6.3.1.1). Catalysed by aspartate--ammonia ligase: asnA (HMPREF0389_00477).
- L-Asparagine => L-Aspartate. L-Asparagine + H2O <=> L-Aspartate + Ammonia (R00485, EC 3.5.1.1). Catalysed by L-asparaginase: HMPREF0389_00902.
- L-Aspartate <=> D-Aspartate (R00491, EC 5.1.1.13). Catalysed by aspartate racemase: HMPREF0389_01587.
- L-Aspartate => N-Carbamoyl-L-aspartate. Carbamoyl phosphate + L-Aspartate <=> Orthophosphate + N-Carbamoyl-L-aspartate (R01397, EC 2.1.3.2). Catalysed by aspartate carbamoyltransferase catalytic subunit: pyrB (HMPREF0389_00791).
